One subsystem of Paraburkholderia_fungorum_MAG_05__testmultiplegenomes_RAST_fbamodel_SEED_model (TheMEMOLab/SalmonMicrobialGenomeAtlas_SMGA), a genome-scale metabolic model of Paraburkholderia fungorum: 10 reactions and 20 genes.
The model file names no subsystems; reactions are grouped by the subsystem or pathway that their identifiers have in BiGG, VMH, KEGG or MetaCyc, so a group may be only a fragment of its pathway.

1. rxn01203, EC 4.1.2.-
   2,4-Dihydroxyhept-2-enedioate -> Pyruvate + 4-Oxobutanoate  (cytosol_0)
   Genes: Paraburkholderia_fungorum_MAG_05__testmultiplegenomes.RAST.CDS.7779

2. Homogentisate:oxygen 1,2-oxidoreductase (decyclizing), EC 1.13.11.5
   O2 + Homogentisate -> H+ + 4-Maleylacetoacetate  (cytosol_0)
   Genes: Paraburkholderia_fungorum_MAG_05__testmultiplegenomes.RAST.CDS.5499

3. 3,4-Dihydroxyphenylacetate:oxygen 2,3-oxidoreductase (decyclizing), EC 1.13.11.15
   O2 + Homoprotocatechuate -> H+ + 5-Carboxymethyl-2-hydroxymuconic semialdehyde  (cytosol_0)
   Genes: Paraburkholderia_fungorum_MAG_05__testmultiplegenomes.RAST.CDS.7782

4. 5-carboxymethyl-2-hydroxymuconic-semialdehyde:NAD+ oxidoreductase, EC 1.1.1.312, 1.2.1.45, 1.2.1.60
   H2O + NAD + 5-Carboxymethyl-2-hydroxymuconic semialdehyde -> NADH + 2 H+ + 5-Carboxymethyl-2-hydroxymuconate  (cytosol_0)
   Genes: Paraburkholderia_fungorum_MAG_05__testmultiplegenomes.RAST.CDS.7783

5. 5 Carboxymethyl 2 hydroxymuconate delta2 delta4 2 oxo delta3 isomerase, EC 5.3.3.10
   5-Carboxymethyl-2-hydroxymuconate <-> 5-Carboxy-2-oxohept-3-enedioate  (cytosol_0)
   Genes: Paraburkholderia_fungorum_MAG_05__testmultiplegenomes.RAST.CDS.7781

6. 5-Oxopent-3-ene-1,2,5-tricarboxylate carboxy-lyase, EC 4.1.1.68
   H+ + 5-Carboxy-2-oxohept-3-enedioate -> CO2 + 2-Hydroxyhepta-2,4-dienedioate  (cytosol_0)
   Genes: (Paraburkholderia_fungorum_MAG_05__testmultiplegenomes.RAST.CDS.7784 or Paraburkholderia_fungorum_MAG_05__testmultiplegenomes.RAST.CDS.7785) or (Paraburkholderia_fungorum_MAG_05__testmultiplegenomes.RAST.CDS.7785 or Paraburkholderia_fungorum_MAG_05__testmultiplegenomes.RAST.CDS.7784)

7. rxn02885, EC 5.3.2.M1, 5.3.3.-
   2-Hydroxyhepta-2,4-dienedioate -> 2-Oxohept-3-enedioate  (cytosol_0)
   Genes: Paraburkholderia_fungorum_MAG_05__testmultiplegenomes.RAST.CDS.7785 or Paraburkholderia_fungorum_MAG_05__testmultiplegenomes.RAST.CDS.7784

8. Tyramine:oxygen oxidoreductase(deaminating)(flavin-containing), EC 1.4.3.21, 1.4.3.4, 1.4.3.6
   H2O + O2 + Tyramine -> NH3 + H2O2 + 4-Hydroxyphenylacetaldehyde  (cytosol_0)
   Genes: Paraburkholderia_fungorum_MAG_05__testmultiplegenomes.RAST.CDS.8873

9. 4 fumarylacetoacetate fumarylhydrolase, EC 3.7.1.2
   H+ + Fumarate + Acetoacetate <-> H2O + Fumarylacetoacetate  (cytosol_0)
   Genes: Paraburkholderia_fungorum_MAG_05__testmultiplegenomes.RAST.CDS.5498 or (Paraburkholderia_fungorum_MAG_05__testmultiplegenomes.RAST.CDS.5206 or Paraburkholderia_fungorum_MAG_05__testmultiplegenomes.RAST.CDS.1653 or Paraburkholderia_fungorum_MAG_05__testmultiplegenomes.RAST.CDS.670 or Paraburkholderia_fungorum_MAG_05__testmultiplegenomes.RAST.CDS.2014 or Paraburkholderia_fungorum_MAG_05__testmultiplegenomes.RAST.CDS.9263 or Paraburkholderia_fungorum_MAG_05__testmultiplegenomes.RAST.CDS.1690 or Paraburkholderia_fungorum_MAG_05__testmultiplegenomes.RAST.CDS.3700 or Paraburkholderia_fungorum_MAG_05__testmultiplegenomes.RAST.CDS.1677 or Paraburkholderia_fungorum_MAG_05__testmultiplegenomes.RAST.CDS.9697 or Paraburkholderia_fungorum_MAG_05__testmultiplegenomes.RAST.CDS.8254)

10. rxn02883, EC 4.2.1.-
   2,4-Dihydroxyhept-2-enedioate -> H2O + 2-Oxohept-3-enedioate  (cytosol_0)
   Genes: Paraburkholderia_fungorum_MAG_05__testmultiplegenomes.RAST.CDS.7780

Genes: Paraburkholderia_fungorum_MAG_05__testmultiplegenomes.RAST.CDS.7785, Paraburkholderia_fungorum_MAG_05__testmultiplegenomes.RAST.CDS.7784, Paraburkholderia_fungorum_MAG_05__testmultiplegenomes.RAST.CDS.7779, Paraburkholderia_fungorum_MAG_05__testmultiplegenomes.RAST.CDS.5499, Paraburkholderia_fungorum_MAG_05__testmultiplegenomes.RAST.CDS.7781, Paraburkholderia_fungorum_MAG_05__testmultiplegenomes.RAST.CDS.7782, Paraburkholderia_fungorum_MAG_05__testmultiplegenomes.RAST.CDS.7783, Paraburkholderia_fungorum_MAG_05__testmultiplegenomes.RAST.CDS.8873, Paraburkholderia_fungorum_MAG_05__testmultiplegenomes.RAST.CDS.5498, Paraburkholderia_fungorum_MAG_05__testmultiplegenomes.RAST.CDS.5206, Paraburkholderia_fungorum_MAG_05__testmultiplegenomes.RAST.CDS.1653, Paraburkholderia_fungorum_MAG_05__testmultiplegenomes.RAST.CDS.670, Paraburkholderia_fungorum_MAG_05__testmultiplegenomes.RAST.CDS.2014, Paraburkholderia_fungorum_MAG_05__testmultiplegenomes.RAST.CDS.9263, Paraburkholderia_fungorum_MAG_05__testmultiplegenomes.RAST.CDS.1690, Paraburkholderia_fungorum_MAG_05__testmultiplegenomes.RAST.CDS.3700, Paraburkholderia_fungorum_MAG_05__testmultiplegenomes.RAST.CDS.1677, Paraburkholderia_fungorum_MAG_05__testmultiplegenomes.RAST.CDS.9697, Paraburkholderia_fungorum_MAG_05__testmultiplegenomes.RAST.CDS.8254, Paraburkholderia_fungorum_MAG_05__testmultiplegenomes.RAST.CDS.7780

Subsystem: Tyrosine metabolism